Pathway: ABC transporters - Alistipes indistinctus
KEGG pathway ait02010
Organism: Alistipes indistinctus (Prokaryotes > Bacteria > Bacteroidota > Alistipes)
Projected from a reference pathway through KEGG orthologs, so not all of it need apply to this organism.
Class: Environmental Information Processing > Membrane transport

The ATP-binding cassette (ABC) transporters form one of the largest known protein families, and are widespread in bacteria, archaea, and eukaryotes. They couple ATP hydrolysis to active transport of a wide variety of substrates such as ions, sugars, lipids, sterols, peptides, proteins, and drugs. The structure of a prokaryotic ABC transporter usually consists of three components; typically two integral membrane proteins each having six transmembrane segments, two peripheral proteins that bind and hydrolyze ATP, and a periplasmic (or lipoprotein) substrate-binding protein. Many of the genes for the three components form operons as in fact observed in many bacterial and archaeal genomes. On the other hand, in a typical eukaryotic ABC transporter, the membrane spanning protein and the ATP-binding protein are fused, forming a multi-domain protein with the membrane-spanning domain (MSD) and the nucleotide-binding domain (NBD).

## Interactions and regulation (reference wiring, genes placed by orthology)
Orthophosphate is linked to the complex of pstB + AI2BBH_02060 [pstA] + AI2BBH_02050 [pstC] + AI2BBH_02040 [pstS] (relation type not given).
Molybdate is linked to AI2BBH_11550 [modF] (relation type not given).
Lipoprotein is linked to the complex of lolD + AI2BBH_09750 [lolC_E_F]/AI2BBH_15100 [lolC_E_F] (relation type not given).
Lipopolysaccharide is linked to the complex of AI2BBH_19140 [lptB] + AI2BBH_14960 [lptG] + AI2BBH_23620 [lptF] (relation type not given).
Phospholipid is linked to the complex of AI2BBH_04200 [mlaF] + AI2BBH_04190 [mlaE] + AI2BBH_18470 [mlaD] (relation type not given).
Zinc cation is linked to the complex of AI2BBH_00060 [znuC] + AI2BBH_23610 [znuB] + AI2BBH_00050 [znuA] (relation type not given).
AI-2/D-Ribose/D-Xylose is linked to AI2BBH_12500 [rbsB] (relation type not given).

## Genes
AI2BBH_11550: molybdenum ABC transporter ATP-binding protein [K05776]
AI2BBH_18470: mammalian cell entry protein [K02067]
AI2BBH_04190: ABC transporter permease [K02066]
AI2BBH_04200: phosphonate ABC transporter ATP-binding protein [K02065]
AI2BBH_12500: ribose ABC transporter substrate-binding protein [K10439]
AI2BBH_02040: phosphate ABC transporter substrate-binding protein [K02040]
AI2BBH_02050: phosphate transport system permease protein [K02037]
AI2BBH_02060: phosphate transport system permease protein PstA [K02038]
pstB (AI2BBH_02070): phosphate import ATP-binding protein PstB [K02036; EC 7.3.2.1]
AI2BBH_00050: zinc ABC transporter substrate-binding protein [K09815]
AI2BBH_23610: zinc ABC transporter permease [K09816]
AI2BBH_00060: zinc ABC transporter ATP-binding protein [K09817; EC 7.2.2.20]
AI2BBH_09750: membrane protein [K09808]
AI2BBH_15100: ABC transporter permease [K09808]
lolD (AI2BBH_17680): lipoprotein-releasing system ATP-binding protein LolD [K09810; EC 7.6.2.-]
AI2BBH_23620: membrane protein [K07091]
AI2BBH_14960: membrane protein [K11720]
AI2BBH_19140: ABC transporter ATP-binding protein [K06861; EC 7.5.2.5]
AI2BBH_14800: cell division protein FtsX [K09811]
AI2BBH_22690: phosphonate ABC transporter ATP-binding protein [K09812]
msbA (AI2BBH_06490): antibiotic ABC transporter ATP-binding protein [K11085; EC 7.5.2.6]
